C5-Branched dibasic acid metabolism - Methanococcus maripaludis OS7
KEGG pathway mmao00660
Organism: Methanococcus maripaludis OS7 (Prokaryotes > Archaea > Methanobacteriota > Methanococcus)
Genes are placed on KEGG's reference pathway by orthology. The organism may not use every step.
Class: Metabolism > Carbohydrate metabolism

Isoleucine biosynthesis, pyruvate => 2-oxobutanoate (module M00535, complete in this genome)
Step 1: Pyruvate => (R)-2-Methylmalate. Acetyl-CoA + Pyruvate + H2O <=> (R)-2-Methylmalate + CoA (R07399, EC 2.3.3.21). Catalysed by (R)-citramalate synthase: cimA (MMOS7_11120).
Step 2: (R)-2-Methylmalate <=> 2-Methylmaleate. (R)-2-Methylmalate <=> 2-Methylmaleate + H2O (R03896, EC 4.2.1.35). Catalysed by 3-isopropylmalate/(R)-2-methylmalate dehydratase large subunit: leuC (MMOS7_12590); 3-isopropylmalate/(R)-2-methylmalate dehydratase small subunit: leuD (MMOS7_01670).
Step 3: 2-Methylmaleate <=> D-erythro-3-Methylmalate. 2-Methylmaleate + H2O <=> D-erythro-3-Methylmalate (R03898, EC 4.2.1.35). Catalysed by 3-isopropylmalate/(R)-2-methylmalate dehydratase large subunit: leuC; 3-isopropylmalate/(R)-2-methylmalate dehydratase small subunit: leuD.
Step 4: D-erythro-3-Methylmalate <=> 2-Oxobutanoate. 2-Oxobutanoate + CO2 + NADH + H+ <=> D-erythro-3-Methylmalate + NAD+ (R00994, EC 1.1.1.85). Catalysed by 3-isopropylmalate dehydrogenase: leuB (MMOS7_05810).

Further reactions
- Pyruvate => (S)-2-Acetolactate. (S)-2-Acetolactate + CO2 <=> 2 Pyruvate (R00226, EC 2.2.1.6). Catalysed by acetolactate synthase I/II/III large subunit: MMOS7_01730, ilvB (MMOS7_06960); acetolactate synthase I/III small subunit: ilvN (MMOS7_06970).
- (S)-2-Acetolactate => (R)-Acetoin. (S)-2-Acetolactate <=> (R)-Acetoin + CO2 (R02948, EC 4.1.1.5). Catalysed by acetolactate decarboxylase: MMOS7_06580.
- Itaconate <=> Itaconyl-CoA. ATP + Itaconate + CoA <=> ADP + Orthophosphate + Itaconyl-CoA (R02404, EC 6.2.1.5). Catalysed by succinyl-CoA synthetase alpha subunit: sucD (MMOS7_10470); succinyl-CoA synthetase beta subunit: sucC (MMOS7_12130).

Compounds on the reference map, across all species
Pyruvate; Acetyl-CoA; L-Glutamate; 2-Oxoglutarate; Acetate; Glyoxylate; Propanoyl-CoA; 2-Oxobutanoate; cis-Aconitate; Itaconate; Itaconyl-CoA; 4-Methylene-L-glutamate; (R)-Acetoin; (3S)-Citramalyl-CoA; 4-Methylene-L-glutamine; Mesaconate; 2-Methylmaleate; trans-Aconitate; (R)-2-Methylmalate; (S)-2-Methylmalate; 2-Hydroxyglutarate; Propanoyl phosphate; L-threo-3-Methylaspartate; (S)-2-Acetolactate; L-erythro-3-Methylmalyl-CoA; 2-Methylfumaryl-CoA; L-threo-3-Methylmalate; Methyloxaloacetate; D-threo-3-Methylmalate; D-erythro-3-Methylmalate; Parapyruvate; 4-Hydroxy-4-methylglutamate; 4-Methylene-2-oxoglutarate; 4-Methyl-L-glutamate; 2-Hydroxyparaconate

Modules complete in this genome
- Isoleucine biosynthesis, pyruvate => 2-oxobutanoate (M00535)

Related pathways
- Glycolysis / Gluconeogenesis; Citrate cycle (TCA cycle); Alanine, aspartate and glutamate metabolism; Valine, leucine and isoleucine biosynthesis; Pyruvate metabolism; Propanoate metabolism; Nicotinate and nicotinamide metabolism
